A KEGG organism pathway
Organism: Photobacterium atrarenae (Prokaryotes > Bacteria > other Gammaproteobacteria > Photobacterium)
Derived from the reference map by orthology, which does not show that the pathway is active here.
Only part of this genome's gene assignments is listed here.

Reactions
1D-myo-Inositol 3-phosphate => myo-Inositol. 1D-myo-Inositol 3-phosphate + H2O <=> myo-Inositol + Orthophosphate (R01187, EC 3.1.3.25). Catalysed by myo-inositol-1(or 4)-monophosphatase: suhB (NNL38_12560), NNL38_20485.
Inositol 1-phosphate => myo-Inositol. Inositol 1-phosphate + H2O <=> myo-Inositol + Orthophosphate (R01185, EC 3.1.3.25). Catalysed by myo-inositol-1(or 4)-monophosphatase: suhB, NNL38_20485.
myo-Inositol <=> 2,4,6/3,5-Pentahydroxycyclohexanone. myo-Inositol + NAD+ <=> 2,4,6/3,5-Pentahydroxycyclohexanone + NADH + H+ (R01183, EC 1.1.1.18). Catalysed by myo-inositol 2-dehydrogenase / D-chiro-inositol 1-dehydrogenase: iolG (NNL38_22685).
2,4,6/3,5-Pentahydroxycyclohexanone <=> 3D-3,5/4-Trihydroxycyclohexane-1,2-dione. 2,4,6/3,5-Pentahydroxycyclohexanone <=> 3D-3,5/4-Trihydroxycyclohexane-1,2-dione + H2O (R02782, EC 4.2.1.44). Catalysed by inosose dehydratase: iolE (NNL38_22675).
3D-3,5/4-Trihydroxycyclohexane-1,2-dione => 5-Deoxy-D-glucuronate. 3D-3,5/4-Trihydroxycyclohexane-1,2-dione + H2O <=> 5-Deoxy-D-glucuronate (R08603, EC 3.7.1.22). Catalysed by 3D-(3,5/4)-trihydroxycyclohexane-1,2-dione acylhydrolase (decyclizing): iolD (NNL38_22665).
5-Deoxy-D-glucuronate <=> 2-Deoxy-5-keto-D-gluconic acid (R08503, EC 5.3.1.30). Catalysed by 5-deoxy-glucuronate isomerase: iolB (NNL38_22660).
2-Deoxy-5-keto-D-gluconic acid => 2-Deoxy-5-keto-D-gluconic acid 6-phosphate. 2-Deoxy-5-keto-D-gluconic acid + ATP <=> 2-Deoxy-5-keto-D-gluconic acid 6-phosphate + ADP (R05661, EC 2.7.1.92). Catalysed by 5-dehydro-2-deoxygluconokinase: iolC (NNL38_22670).
3-Oxopropanoate => Acetyl-CoA. 3-Oxopropanoate + CoA + NAD+ <=> Acetyl-CoA + CO2 + NADH + H+ (R00705, EC 1.2.1.18, 1.2.1.27). Catalysed by malonate-semialdehyde dehydrogenase (acetylating) / methylmalonate-semialdehyde dehydrogenase: NNL38_16125, NNL38_19430, NNL38_22740.
3-Oxopropanoate => Acetyl-CoA. 3-Oxopropanoate + CoA + NADP+ <=> Acetyl-CoA + CO2 + NADPH + H+ (R00706, EC 1.2.1.18). Catalysed by malonate-semialdehyde dehydrogenase (acetylating) / methylmalonate-semialdehyde dehydrogenase: NNL38_16125, NNL38_19430, NNL38_22740.
Glycerone phosphate => D-Glyceraldehyde 3-phosphate. D-Glyceraldehyde 3-phosphate <=> Glycerone phosphate (R01015, EC 5.3.1.1). Catalysed by triosephosphate isomerase (TIM): tpiA (NNL38_00915).
myo-Inositol 4-phosphate => myo-Inositol. myo-Inositol 4-phosphate + H2O <=> myo-Inositol + Orthophosphate (R01186, EC 3.1.3.25). Catalysed by myo-inositol-1(or 4)-monophosphatase: suhB, NNL38_20485.
1D-chiro-Inositol <=> 1-Keto-D-chiro-inositol. 1D-chiro-Inositol + NAD+ <=> 1-Keto-D-chiro-inositol + NADH + H+ (R09951, EC 1.1.1.369). Catalysed by myo-inositol 2-dehydrogenase / D-chiro-inositol 1-dehydrogenase: iolG.

Name of this pathway: Inositol phosphate metabolism - Photobacterium atrarenae
KEGG pathway pate00562
Class: Metabolism > Carbohydrate metabolism
